GDP-L-fucose biosynthesis via de novo pathway in Aliidiomarina iranensis

Class: Nucleotide-sugar biosynthesis. Proteins placed by automatic annotation (unreviewed entries).

Sub-pathway: GDP-L-fucose from GDP-alpha-D-mannose
Step 2 of 2: GDP-L-fucose synthase (EC 1.1.1.271). Genes: fcl (CWE08_09285, A0A432VT73)
  GDP-beta-L-fucose + NADP(+) = GDP-4-dehydro-alpha-D-rhamnose + NADPH + H(+) [RHEA:18885]
